Organism: Salvia bowleyana
Source: MapMan bin assignment (PLAZA 5.0)

Geranylgeranyl reductase (2):
SalBow5G3430, SalBow5G1517

MapMan bin: Coenzyme metabolism > chlorophyll metabolism > chlorophyll biosynthesis > de novo phytyl-diphosphate biosynthesis
Identifier: 7.13.1.8
Parent bin: Coenzyme metabolism > chlorophyll metabolism > chlorophyll biosynthesis
Child terms with annotated genes: Coenzyme metabolism > chlorophyll metabolism > chlorophyll biosynthesis > de novo phytyl-diphosphate biosynthesis > geranylgeranyl reductase (CHLP) (2)
